# Propanoate metabolism - Pseudomonas atacamensis
KEGG pathway pata00640
Organism: Pseudomonas atacamensis (Prokaryotes > Bacteria > other Gammaproteobacteria > Pseudomonas)
The steps and any description are KEGG's general ones. This genome's genes are matched to them by orthology.
Class: Metabolism > Carbohydrate metabolism

Methylcitrate cycle (module M00982, complete in this genome):
1. Oxaloacetate + Propanoyl-CoA <=> 2-Methylcitrate. 2-Methylcitrate + CoA <=> Propanoyl-CoA + Oxaloacetate + H2O (R00931, EC 2.3.3.5). Catalysed by 2-methylcitrate synthase: prpC (JWU58_18515).
2. 2-Methylcitrate => 2-Methyl-trans-aconitate. 2-Methylcitrate <=> 2-Methyl-trans-aconitate + H2O (R11263, EC 4.2.1.117). Catalysed by 2-methylcitrate dehydratase (2-methyl-trans-aconitate forming): acnD (JWU58_18510).
3. 2-Methyl-trans-aconitate <=> (Z)-But-2-ene-1,2,3-tricarboxylate (R11264, EC 5.3.3.-). Catalysed by 2-methylaconitate isomerase: prpF (JWU58_18505).
  Alternative to steps 2-3: 2-Methylcitrate => (Z)-But-2-ene-1,2,3-tricarboxylate. 2-Methylcitrate <=> (Z)-But-2-ene-1,2,3-tricarboxylate + H2O (R04424, EC 4.2.1.79). Catalysed by 2-methylcitrate dehydratase: prpD (JWU58_18500).
4. (Z)-But-2-ene-1,2,3-tricarboxylate <=> (2S,3R)-3-Hydroxybutane-1,2,3-tricarboxylate. (2S,3R)-3-Hydroxybutane-1,2,3-tricarboxylate <=> (Z)-But-2-ene-1,2,3-tricarboxylate + H2O (R04425, EC 4.2.1.99). Catalysed by aconitate hydratase 2 / 2-methylisocitrate dehydratase: acnB (JWU58_11540).
5. (2S,3R)-3-Hydroxybutane-1,2,3-tricarboxylate <=> Succinate. (2S,3R)-3-Hydroxybutane-1,2,3-tricarboxylate <=> Pyruvate + Succinate (R00409, EC 4.1.3.30). Catalysed by methylisocitrate lyase: prpB (JWU58_18520).
6. Succinate => Fumarate. Quinone + Succinate <=> Hydroquinone + Fumarate (R02164, EC 1.3.5.1). Catalysed by succinate dehydrogenase iron-sulfur subunit: JWU58_19605; succinate dehydrogenase cytochrome b subunit: sdhC (JWU58_19620); succinate dehydrogenase membrane anchor subunit: sdhD (JWU58_19615).
7. Fumarate => (S)-Malate. (S)-Malate <=> Fumarate + H2O (R01082, EC 4.2.1.2). Catalysed by fumarate hydratase, class I: JWU58_06690; fumarate hydratase, class II: JWU58_08455, JWU58_23265.
8. (S)-Malate => Oxaloacetate. (S)-Malate + Quinone <=> Oxaloacetate + Hydroquinone (R00361, EC 1.1.5.4). Catalysed by malate dehydrogenase (quinone): mqo (JWU58_05420), mqo (JWU58_11375).

Further reactions:
  Propanoyl-CoA <=> Propenoyl-CoA. Electron-transferring flavoprotein + Propanoyl-CoA <=> Reduced electron-transferring flavoprotein + Propenoyl-CoA (R04432, EC 1.3.8.1). Catalysed by butyryl-CoA dehydrogenase: JWU58_13660.
  Propenoyl-CoA <=> 3-Hydroxypropionyl-CoA. 3-Hydroxypropionyl-CoA <=> Propenoyl-CoA + H2O (R03045, EC 4.2.1.17). Catalysed by enoyl-CoA hydratase: JWU58_13655; 3-hydroxyacyl-CoA dehydrogenase / enoyl-CoA hydratase / 3-hydroxybutyryl-CoA epimerase: JWU58_18700; 3-hydroxyacyl-CoA dehydrogenase / enoyl-CoA hydratase / 3-hydroxybutyryl-CoA epimerase / enoyl-CoA isomerase: fadB (JWU58_09415).
  3-Oxopropanoate => Acetyl-CoA. 3-Oxopropanoate + CoA + NAD+ <=> Acetyl-CoA + CO2 + NADH + H+ (R00705, EC 1.2.1.18, 1.2.1.27). Catalysed by malonate-semialdehyde dehydrogenase (acetylating) / methylmalonate-semialdehyde dehydrogenase: JWU58_23905, JWU58_23970.
  3-Oxopropanoate => Acetyl-CoA. 3-Oxopropanoate + CoA + NADP+ <=> Acetyl-CoA + CO2 + NADPH + H+ (R00706, EC 1.2.1.18). Catalysed by malonate-semialdehyde dehydrogenase (acetylating) / methylmalonate-semialdehyde dehydrogenase: JWU58_23905, JWU58_23970.
  Propanoyl-CoA <=> Propionyladenylate. Propionyladenylate + CoA <=> AMP + Propanoyl-CoA (R00926, EC 6.2.1.1). Catalysed by acetyl-CoA synthetase: acs (JWU58_04960), acs (JWU58_07455), JWU58_13675.
  Propionyladenylate <=> Propanoate. ATP + Propanoate <=> Diphosphate + Propionyladenylate (R01354, EC 6.2.1.1). Catalysed by acetyl-CoA synthetase: acs, JWU58_13675.
  Propanoyl phosphate <=> Propanoyl-CoA. Propanoyl-CoA + Orthophosphate <=> Propanoyl phosphate + CoA (R00921, EC 2.3.1.8). Catalysed by phosphate acetyltransferase: pta (JWU58_23105).
  Thiamin diphosphate + 2-Oxobutanoate => 2-(alpha-Hydroxypropyl)thiamine diphosphate. 2-Oxobutanoate + Thiamin diphosphate <=> 2-(alpha-Hydroxypropyl)thiamine diphosphate + CO2 (R10996, EC 1.2.4.4). Catalysed by 2-oxoisovalerate dehydrogenase E1 component subunit alpha: JWU58_11105; 2-oxoisovalerate dehydrogenase E1 component subunit beta: JWU58_11100.
  2-(alpha-Hydroxypropyl)thiamine diphosphate + Enzyme N6-(lipoyl)lysine <=> Enzyme N6-(S-propyldihydrolipoyl)lysine + Thiamin diphosphate (R10997, EC 1.2.4.4). Catalysed by 2-oxoisovalerate dehydrogenase E1 component subunit alpha: JWU58_11105; 2-oxoisovalerate dehydrogenase E1 component subunit beta: JWU58_11100.
  Enzyme N6-(S-propyldihydrolipoyl)lysine => Enzyme N6-(dihydrolipoyl)lysine + Propanoyl-CoA. Propanoyl-CoA + Enzyme N6-(dihydrolipoyl)lysine <=> CoA + Enzyme N6-(S-propyldihydrolipoyl)lysine (R10998, EC 2.3.1.168). Catalysed by 2-oxoisovalerate dehydrogenase E2 component (dihydrolipoyl transacylase): JWU58_11095.
  Enzyme N6-(dihydrolipoyl)lysine => Enzyme N6-(lipoyl)lysine. Enzyme N6-(dihydrolipoyl)lysine + NAD+ <=> Enzyme N6-(lipoyl)lysine + NADH + H+ (R07618, EC 1.8.1.4). Catalysed by dihydrolipoyl dehydrogenase: lpdA (JWU58_19590), lpdA (JWU58_00785), lpdA (JWU58_11090).
  Propenoyl-CoA => Propanoyl-CoA. Propanoyl-CoA + NADP+ <=> Propenoyl-CoA + NADPH + H+ (R00919, EC 1.3.1.-). Catalysed by acrylyl-CoA reductase (NADPH): JWU58_12505.
  3-Oxopropanoate <=> beta-Alanine. L-Alanine + 3-Oxopropanoate <=> Pyruvate + beta-Alanine (R00907, EC 2.6.1.18). Catalysed by beta-alanine--pyruvate transaminase: JWU58_23975.
  Acetyl-CoA => Malonyl-CoA. ATP + Acetyl-CoA + HCO3- <=> ADP + Orthophosphate + Malonyl-CoA (R00742, EC 6.4.1.2). Catalysed by acetyl-CoA carboxylase, biotin carboxylase subunit: accC (JWU58_24305); acetyl-CoA carboxylase carboxyl transferase subunit alpha: JWU58_21985; acetyl-CoA carboxylase carboxyl transferase subunit beta: JWU58_17825; acetyl-CoA carboxylase biotin carboxyl carrier protein: JWU58_24300.
  (S)-Methylmalonate semialdehyde => Propanoyl-CoA. (S)-Methylmalonate semialdehyde + CoA + NAD+ <=> Propanoyl-CoA + CO2 + NADH + H+ (R00935, EC 1.2.1.27). Catalysed by malonate-semialdehyde dehydrogenase (acetylating) / methylmalonate-semialdehyde dehydrogenase: JWU58_23905, JWU58_23970.
  Succinate <=> Succinyl-CoA. ATP + Succinate + CoA <=> ADP + Orthophosphate + Succinyl-CoA (R00405, EC 6.2.1.5). Catalysed by succinyl-CoA synthetase alpha subunit: sucD (JWU58_19580); succinyl-CoA synthetase beta subunit: sucC (JWU58_19585).
  Hydroxyacetone => Propane-1,2-diol. Propane-1,2-diol + NAD+ <=> Hydroxyacetone + NADH + H+ (R10717, EC 1.1.1.6). Catalysed by glycerol dehydrogenase: JWU58_14420.
  (S)-Lactaldehyde <=> Methylglyoxal. (S)-Lactaldehyde + NAD+ <=> Methylglyoxal + NADH + H+ (R10715, EC 1.1.1.6). Catalysed by glycerol dehydrogenase: JWU58_14420.

Compounds on the reference map, across all species:
Acetyl-CoA; Succinate; Thiamin diphosphate; Malonyl-CoA; Succinyl-CoA; beta-Alanine; Propanoyl-CoA; 2-Oxobutanoate; Glycerone phosphate; Propanoate; (S)-Lactate; 3-Oxopropanoate; (S)-Lactaldehyde; Propanal; Acrylic acid; Methylglyoxal; Propane-1,2-diol; (S)-Methylmalonyl-CoA; Propynoate; Lactoyl-CoA; Propenoyl-CoA; 3-Hydroxypropanoate; (R)-Methylmalonyl-CoA; Methylmalonate; 2-Methylcitrate; beta-Alanyl-CoA; Propanoyl phosphate; (Z)-But-2-ene-1,2,3-tricarboxylate; (2S,3R)-3-Hydroxybutane-1,2,3-tricarboxylate; Hydroxyacetone; 3-Hydroxypropionyl-CoA; Propane-1-ol; Propionyladenylate; 2-Hydroxybutanoic acid; 3-Oxopropionyl-CoA; (S)-Methylmalonate semialdehyde; Enzyme N6-(lipoyl)lysine; Enzyme N6-(dihydrolipoyl)lysine; 2-(alpha-Hydroxypropyl)thiamine diphosphate; Enzyme N6-(S-propyldihydrolipoyl)lysine; 2-Methyl-trans-aconitate

Modules complete in this genome:
  Methylcitrate cycle (M00982)

Related pathways:
  Glycolysis / Gluconeogenesis; Citrate cycle (TCA cycle); Glycine, serine and threonine metabolism; Cysteine and methionine metabolism; Valine, leucine and isoleucine degradation; beta-Alanine metabolism; Pyruvate metabolism; C5-Branched dibasic acid metabolism; Pantothenate and CoA biosynthesis
